Pyridoxal 5'-phosphate salvage in Pyrus ussuriensis x Pyrus communis

Class: Cofactor metabolism. Proteins placed by automatic annotation (unreviewed entries).

Sub-pathway: pyridoxal 5'-phosphate from pyridoxamine 5'-phosphate
Step 1 of 1: NAD(P)H-hydrate epimerase (EC 5.1.99.6). Genes: D8674_033636 (A0A5N5HRG8)
  (6R)-NADPHX = (6S)-NADPHX [RHEA:32227]
  (6R)-NADHX = (6S)-NADHX [RHEA:32215]

Not placed at a step:
Other members. Genes: D8674_000768 (A0A5N5F445)
